One subsystem of KBase model GCF_000010085.1, a genome-scale metabolic model of Sodalis glossinidius str. 'morsitans': 4 reactions and 4 genes.
The model file names no subsystems; reactions are grouped by the subsystem or pathway that their identifiers have in BiGG, VMH, KEGG or MetaCyc, so a group may be only a fragment of its pathway.

1. AMP,sulfite:thioredoxin-disulfide oxidoreductase(adenosine-5'-phosphosulfate-forming), EC 1.8.4.10
   APS + trdrd → AMP + H+ + Sulfite + trdox  (cytosol)
   Genes: SGP1_RS04605
   KEGG R07176

2. thiosulfate:cyanide sulfurtranserase, EC 2.8.1.1
   HCN + H2S2O3 ⇌ H+ + Sulfite + Thiocyanate  (cytosol)
   Genes: SGP1_RS21190
   KEGG R01931

3. hydrogen-sulfide:NADP+ oxidoreductase, EC 1.8.1.2, 1.8.2.2
   3 H2O + 3 NADP + H2S ⇌ 3 NADPH + 3 H+ + Sulfite  (cytosol)
   Genes: SGP1_RS04600 and SGP1_RS04595
   KEGG R00858

4. adenosine 3',5'-bisphosphate,sulfite:oxidized-thioredoxin oxidoreductase (3'-phosphoadenosine-5'-phosphosulfate -forming), EC 1.8.4.8
   3-phosphoadenylylsulfate + trdrd → Adenosine 3-5-bisphosphate + H+ + Sulfite + trdox  (cytosol)
   Genes: SGP1_RS04605
   KEGG R02021

Genes: SGP1_RS04605, SGP1_RS21190, SGP1_RS04600, SGP1_RS04595

Subsystem: Sulfur metabolism